# Nicotinate and nicotinamide metabolism - Desulfovibrio falkowii
KEGG pathway dfk00760
Organism: Desulfovibrio falkowii (Prokaryotes > Bacteria > Thermodesulfobacteriota > Desulfovibrio)
Derived from the reference map by orthology, which does not show that the pathway is active here.
Only part of this genome's gene assignments is listed here.
Class: Metabolism > Metabolism of cofactors and vitamins

[Reactions]
- Iminoaspartate => Quinolinate. Quinolinate + 2 H2O + Orthophosphate <=> Iminoaspartate + Glycerone phosphate (R04292, EC 2.5.1.72). Catalysed by quinolinate synthase: nadA (ACF3NB_07030).
- Nicotinate D-ribonucleotide => Nicotinate D-ribonucleoside. Nicotinate D-ribonucleotide + H2O <=> Nicotinate D-ribonucleoside + Orthophosphate (R03346, EC 3.1.3.5). Catalysed by 5'/3'-nucleotidase: surE (ACF3NB_10580).
- Deamino-NAD+ => Nicotinate D-ribonucleotide. Deamino-NAD+ + H2O <=> AMP + Nicotinate D-ribonucleotide (R03004, EC 3.6.1.9). Catalysed by nucleoside triphosphate diphosphatase: mazG (ACF3NB_08335).
- NAD+ => Nicotinamide D-ribonucleotide. NAD+ + H2O <=> AMP + Nicotinamide D-ribonucleotide (R00103, EC 3.6.1.9). Catalysed by nucleoside triphosphate diphosphatase: mazG.
- Nicotinamide D-ribonucleotide => Nicotinamide-beta-riboside. Nicotinamide D-ribonucleotide + H2O <=> Nicotinamide-beta-riboside + Orthophosphate (R02323, EC 3.1.3.5). Catalysed by 5'/3'-nucleotidase: surE.
